MapMan bin: Cellular respiration > oxidative phosphorylation > NADH dehydrogenase complex > non-core modules > component NduFS4
Species: Carpinus fangiana
Database: MapMan bin assignment (PLAZA 5.0)
Identifier: 2.4.1.4.3
Parent bin: Cellular respiration > oxidative phosphorylation > NADH dehydrogenase complex > non-core modules

Genes assigned to this bin (3):
- Cfa004137
- Cfa013769
- Cfa022237
